Carotenoid biosynthesis in Acidiphilium cryptum (strain JF-5)
Subsystem of Path2Models BMID000000141965, a genome-scale metabolic model of Acidiphilium cryptum (strain JF-5). It holds 4 reactions and 4 genes.
The model assigns no subsystems; reactions are grouped by the KEGG pathway of their KEGG reaction, so a group may be only a fragment of its pathway. Arrows are two-way because the pipeline did not curate directions.

1. Geranylgeranyl-diphosphate:geranylgeranyl-diphosphate geranylgeranyltransferase (MNXR57020_i), EC 2.5.1.32, 2.5.1.99
   2 Geranylgeranyl diphosphate ⇌ diphosphate(3-) + (1R,2R,3R)-prephytoene diphosphate  (intracellular)
   Genes: Acry_0118 or Acry_1180
   KEGG R02065

2. prephytoene diphosphate:geranylgeranyl-diphosphate geranylgeranyltransferase (MNXR15602_i), EC 2.5.1.32
   diphosphate(3-) + 15-cis-phytoene ⇌ (1R,2R,3R)-prephytoene diphosphate  (intracellular)
   Genes: Acry_0118 or Acry_1180 or MetaCyc_GHET_121_MONOMER or MetaCyc_GHET_122_MONOMER
   KEGG R04218

3. prephytoene diphosphate:geranylgeranyl-diphosphate geranylgeranyltransferase (MNXR8603_i), EC 2.5.1.32, 2.5.1.99
   diphosphate(3-) + all-trans-phytoene ⇌ (1R,2R,3R)-prephytoene diphosphate  (intracellular)
   Genes: Acry_0118 or Acry_1180 or MetaCyc_GHET_121_MONOMER or MetaCyc_GHET_122_MONOMER
   KEGG R07270

4. farnesyl-diphosphate:farnesyl-diphosphate farnesyltransferase (MNXR59177_i), EC 2.5.1.-, 2.5.1.103, 2.5.1.21, 2.5.1.96
   2 Farnesyl diphosphate ⇌ diphosphate(3-) + presqualene diphosphate  (intracellular)
   Genes: MetaCyc_GHET_121_MONOMER or MetaCyc_GHET_122_MONOMER
   KEGG R00702

Genes: Acry_0118, Acry_1180, MetaCyc_GHET_121_MONOMER, MetaCyc_GHET_122_MONOMER